IMP biosynthesis via de novo pathway in Chryseobacterium taiwanense

Class: Purine metabolism. Proteins placed by automatic annotation (unreviewed entries).

Sub-pathway: IMP from 5-formamido-1-(5-phospho-D-ribosyl)imidazole-4-carboxamide
Step 1 of 1: IMP cyclohydrolase (EC 3.5.4.10); phosphoribosylaminoimidazolecarboxamide formyltransferase (EC 2.1.2.3). Genes: purH (RM51_05255, A0A0B4CSB2)
  IMP + H2O = 5-formamido-1-(5-phospho-D-ribosyl)imidazole-4-carboxamide [RHEA:18445]
  (6R)-10-formyltetrahydrofolate + 5-amino-1-(5-phospho-beta-D-ribosyl)imidazole-4-carboxamide = 5-formamido-1-(5-phospho-D-ribosyl)imidazole-4-carboxamide + (6S)-5,6,7,8-tetrahydrofolate [RHEA:22192]

Sub-pathway: N(1)-(5-phospho-D-ribosyl)glycinamide from 5-phospho-alpha-D-ribose 1-diphosphate
Step 1 of 2: amidophosphoribosyltransferase (EC 2.4.2.14). Genes: purF (RM51_09860, A0A0B4E8I1)
  5-phospho-beta-D-ribosylamine + L-glutamate + diphosphate = 5-phospho-alpha-D-ribose 1-diphosphate + L-glutamine + H2O [RHEA:14905]
Step 2 of 2: phosphoribosylamine--glycine ligase (EC 6.3.4.13). Genes: purD (RM51_05250, A0A0B4EBX3)
  5-phospho-beta-D-ribosylamine + glycine + ATP = N(1)-(5-phospho-beta-D-ribosyl)glycinamide + ADP + phosphate + H(+) [RHEA:17453]

Sub-pathway: N(2)-formyl-N(1)-(5-phospho-D-ribosyl)glycinamide from N(1)-(5-phospho-D-ribosyl)glycinamide (10-formyl THF route)
Step 1 of 1: phosphoribosylglycinamide formyltransferase 1 (EC 2.1.2.2). Genes: purN (RM51_05260, A0A0B4DI79)
  N(1)-(5-phospho-beta-D-ribosyl)glycinamide + (6R)-10-formyltetrahydrofolate = N(2)-formyl-N(1)-(5-phospho-beta-D-ribosyl)glycinamide + (6S)-5,6,7,8-tetrahydrofolate + H(+) [RHEA:15053]

Sub-pathway: 5-amino-1-(5-phospho-D-ribosyl)imidazole from N(2)-formyl-N(1)-(5-phospho-D-ribosyl)glycinamide
Step 2 of 2: phosphoribosylformylglycinamidine cyclo-ligase (EC 6.3.3.1). Genes: purM (RM51_05265, A0A0B4DBN8)
  2-formamido-N(1)-(5-O-phospho-beta-D-ribosyl)acetamidine + ATP = 5-amino-1-(5-phospho-beta-D-ribosyl)imidazole + ADP + phosphate + H(+) [RHEA:23032]

Sub-pathway: 5-amino-1-(5-phospho-D-ribosyl)imidazole-4-carboxylate from 5-amino-1-(5-phospho-D-ribosyl)imidazole (N5-CAIR route)
Step 1 of 2: 5-(carboxyamino)imidazole ribonucleotide synthase (EC 6.3.4.18). Genes: purK (RM51_08290, A0A0B4DAB3)
  5-amino-1-(5-phospho-beta-D-ribosyl)imidazole + hydrogencarbonate + ATP = 5-carboxyamino-1-(5-phospho-D-ribosyl)imidazole + ADP + phosphate + 2 H(+) [RHEA:19317]
Step 2 of 2: 5-(carboxyamino)imidazole ribonucleotide mutase (EC 5.4.99.18). Genes: purE (RM51_08315, A0A0B4DAB9)
  5-carboxyamino-1-(5-phospho-D-ribosyl)imidazole + H(+) = 5-amino-1-(5-phospho-D-ribosyl)imidazole-4-carboxylate [RHEA:13193]

Sub-pathway: 5-amino-1-(5-phospho-D-ribosyl)imidazole-4-carboxamide from 5-amino-1-(5-phospho-D-ribosyl)imidazole-4-carboxylate
Step 1 of 2: phosphoribosylaminoimidazolesuccinocarboxamide synthase (EC 6.3.2.6). Genes: purC (RM51_09865, A0A0B4CNV8)
  5-amino-1-(5-phospho-D-ribosyl)imidazole-4-carboxylate + L-aspartate + ATP = (2S)-2-[5-amino-1-(5-phospho-beta-D-ribosyl)imidazole-4-carboxamido]succinate + ADP + phosphate + 2 H(+) [RHEA:22628]
Step 2 of 2: adenylosuccinate lyase (EC 4.3.2.2). Genes: RM51_18610 (A0A0B4E3J1)
  (2S)-2-[5-amino-1-(5-phospho-beta-D-ribosyl)imidazole-4-carboxamido]succinate = 5-amino-1-(5-phospho-beta-D-ribosyl)imidazole-4-carboxamide + fumarate [RHEA:23920]
  N(6)-(1,2-dicarboxyethyl)-AMP = fumarate + AMP [RHEA:16853]
